One subsystem of Path2Models BMID000000141273, a genome-scale metabolic model of Brucella microti (strain CCM 4915): 6 reactions and 6 genes.
The model assigns no subsystems; reactions are grouped by the KEGG pathway of their KEGG reaction, so a group may be only a fragment of its pathway. Arrows are two-way because the pipeline did not curate directions.

reaction | equation | compartment | EC | gene rule | PMID
Chloroacetic acid halidohydrolase | H(+) + glycolate + Cl(-) ⇌ chloroacetate + H2O | intracellular | 3.8.1.10, 3.8.1.2, 3.8.1.3, 3.8.1.9 | BMI_I494 or BMI_I564 or MetaCyc_GJUE_564_MONOMER | -
R05406 | H(+) + 5-Chloro-2-hydroxymuconic semialdehyde ⇌ 4-chlorocatechol + dioxygen | intracellular | 1.13.11.2 | BMI_II1166 | -
R04258 | 2 H(+) + 3-chloro-cis,cis-muconate(2-) ⇌ 4-chlorocatechol + dioxygen | intracellular | 1.13.11.1 | - | -
benzene,NADH:oxygene 1,2-oxidoreductase | H(+) + NADH(2-) + benzene + dioxygen ⇌ cis-1,2-dihydrobenzene-1,2-diol + NAD(+) | intracellular | 1.14.12.3 | BMI_II722 | -
R05446 | H2O + Cl(-) + 5-chlorohydroxyquinol + 2 NAD(+) ⇌ H(+) + 2 NADH(2-) + 2,5-dichloro-p-quinol + dioxygen | intracellular | 1.14.13.- | BMI_II722 | -
2-Chloro-2,5-dihydro-5-oxofuran-2-acetate lyase (decyclizing) | H(+) + 3-chloro-cis,cis-muconate(2-) ⇌ (2-chloro-5-oxo-2,5-dihydro-2-furyl)acetate | intracellular | 5.5.1.7 | MetaCyc_GJUE_1020_MONOMER | -

Subsystem: Chlorocyclohexane and chlorobenzene degradation